Organism: Homo sapiens

Predicted complexes listed under this subunit:
- [this subunit], STOX1 [hu.MAP3]

Subunit: DNAL4